A KEGG organism pathway
Organism: Occallatibacter riparius (Prokaryotes > Bacteria > Acidobacteriota > Occallatibacter)
Derived from the reference map by orthology, which does not show that the pathway is active here.
Only part of this genome's gene assignments is listed here.

Reactions
- 5-Oxopentanoate <=> Glutarate. 5-Oxopentanoate + NAD+ + H2O <=> Glutarate + NADH + H+ (R02401, EC 1.2.1.20). Catalysed by succinate-semialdehyde dehydrogenase / glutarate-semialdehyde dehydrogenase: MOP44_04370.
- Acetoacetyl-CoA => Acetyl-CoA. 2 Acetyl-CoA <=> CoA + Acetoacetyl-CoA (R00238, EC 2.3.1.9). Catalysed by acetyl-CoA C-acetyltransferase: MOP44_12035, bktB (MOP44_16065).
- Enzyme N6-(dihydrolipoyl)lysine => Enzyme N6-(lipoyl)lysine. Enzyme N6-(dihydrolipoyl)lysine + NAD+ <=> Enzyme N6-(lipoyl)lysine + NADH + H+ (R07618, EC 1.8.1.4). Catalysed by dihydrolipoyl dehydrogenase: lpdA (MOP44_08625).

Name of this pathway: Lysine degradation - Occallatibacter riparius
KEGG pathway orp00310
Class: Metabolism > Amino acid metabolism
